Organism: Miscanthus sinensis
Source: MapMan bin assignment (PLAZA 5.0)

Genes assigned to this bin (1):
- Misin11G099600

MapMan bin: RNA processing > organelle machinery > pre-mRNA splicing > plastidial RNA splicing > splicing factor (CFM2)
Identifier: 16.11.4.1.2
Parent bin: RNA processing > organelle machinery > pre-mRNA splicing > plastidial RNA splicing
